# Redox homeostasis > enzymatic reactive oxygen scavenging > superoxide dismutase activities

Organism: Spirodela polyrhiza
Source: MapMan bin assignment (MapMan store resource 545)

Redox homeostasis > enzymatic reactive oxygen scavenging > superoxide dismutase activities > iron superoxide dismutase (FSD) (4):
spipo17g0006100, spipo17g0006200, spipo17g0006300, spipo4g0057200

Redox homeostasis > enzymatic reactive oxygen scavenging > superoxide dismutase activities > manganese superoxide dismutase (MSD) (1):
- spipo3g0003000

Redox homeostasis > enzymatic reactive oxygen scavenging > superoxide dismutase activities > copper/zinc superoxide dismutase (CSD) (3):
spipo22g0010500, spipo24g0015500, spipo6g0004300

Redox homeostasis > enzymatic reactive oxygen scavenging > superoxide dismutase activities > copper chaperone (CCS) (1):
spipo11g0030600

Identifier: 10.2.1
Parent bin: Redox homeostasis > enzymatic reactive oxygen scavenging
Child terms with annotated genes: Redox homeostasis > enzymatic reactive oxygen scavenging > superoxide dismutase activities > iron superoxide dismutase (FSD) (4); Redox homeostasis > enzymatic reactive oxygen scavenging > superoxide dismutase activities > manganese superoxide dismutase (MSD) (1); Redox homeostasis > enzymatic reactive oxygen scavenging > superoxide dismutase activities > copper/zinc superoxide dismutase (CSD) (3); Redox homeostasis > enzymatic reactive oxygen scavenging > superoxide dismutase activities > copper chaperone (CCS) (1)
